Regulon: glysoja_023111 targets (part 1 of 2)
Species: Glycine soja
Database: PlantRegMap
Method: promoter motif matches that lie in conserved elements or pass the FunTFBS conservation filter

Targets with a functional binding site (FunTFBS) (867):
glysoja_000016, glysoja_000018, glysoja_000074, glysoja_000119, glysoja_000259, glysoja_000285, glysoja_000416, glysoja_000546, glysoja_000603, glysoja_000682, glysoja_000887, glysoja_000994, glysoja_001017, glysoja_001049, glysoja_001114, glysoja_001187, glysoja_001202, glysoja_001221, glysoja_001273, glysoja_001318, glysoja_001375, glysoja_001392, glysoja_001450, glysoja_001483, glysoja_001589,
glysoja_001675, glysoja_001735, glysoja_001758, glysoja_001770, glysoja_001771, glysoja_001968, glysoja_002063, glysoja_002075, glysoja_002145, glysoja_002175, glysoja_002277, glysoja_002287, glysoja_002416, glysoja_002575, glysoja_002577, glysoja_002725, glysoja_002733, glysoja_002964, glysoja_003058, glysoja_003062, glysoja_003088, glysoja_003097, glysoja_003123, glysoja_003146, glysoja_003160,
glysoja_003195, glysoja_003242, glysoja_003300, glysoja_003315, glysoja_003357, glysoja_003368, glysoja_003423, glysoja_003485, glysoja_003525, glysoja_003550, glysoja_003576, glysoja_003604, glysoja_003665, glysoja_003707, glysoja_003727, glysoja_003732, glysoja_003772, glysoja_003838, glysoja_003848, glysoja_003849, glysoja_003854, glysoja_003963, glysoja_004098, glysoja_004125, glysoja_004148,
glysoja_004170, glysoja_004184, glysoja_004243, glysoja_004286, glysoja_004302, glysoja_004486, glysoja_004576, glysoja_004607, glysoja_004608, glysoja_004686, glysoja_004689, glysoja_004819, glysoja_004844, glysoja_004907, glysoja_005127, glysoja_005394, glysoja_005433, glysoja_005498, glysoja_005595, glysoja_005603, glysoja_005628, glysoja_005643, glysoja_005784, glysoja_005799, glysoja_005802,
glysoja_005829, glysoja_005862, glysoja_005899, glysoja_005945, glysoja_005946, glysoja_005995, glysoja_006037, glysoja_006058, glysoja_006116, glysoja_006236, glysoja_006340, glysoja_006398, glysoja_006456, glysoja_006496, glysoja_006536, glysoja_006591, glysoja_006617, glysoja_006634, glysoja_006701, glysoja_006753, glysoja_006811, glysoja_006833, glysoja_006886, glysoja_006939, glysoja_007009,
glysoja_007160, glysoja_007218, glysoja_007459, glysoja_007495, glysoja_007524, glysoja_007725, glysoja_007752, glysoja_007795, glysoja_007869, glysoja_007912, glysoja_007933, glysoja_007942, glysoja_007943, glysoja_008028, glysoja_008033, glysoja_008064, glysoja_008176, glysoja_008208, glysoja_008236, glysoja_008316, glysoja_008354, glysoja_008357, glysoja_008415, glysoja_008682, glysoja_008727,
glysoja_008814, glysoja_008863, glysoja_008927, glysoja_008957, glysoja_008990, glysoja_009020, glysoja_009039, glysoja_009233, glysoja_009235, glysoja_009243, glysoja_009284, glysoja_009304, glysoja_009415, glysoja_009458, glysoja_009465, glysoja_009482, glysoja_009502, glysoja_009527, glysoja_009550, glysoja_009583, glysoja_009608, glysoja_009708, glysoja_009735, glysoja_009746, glysoja_009812,
glysoja_009921, glysoja_009969, glysoja_010111, glysoja_010161, glysoja_010164, glysoja_010207, glysoja_010225, glysoja_010316, glysoja_010326, glysoja_010329, glysoja_010339, glysoja_010439, glysoja_010602, glysoja_010680, glysoja_010762, glysoja_010828, glysoja_010845, glysoja_010850, glysoja_010913, glysoja_010968, glysoja_011125, glysoja_011173, glysoja_011214, glysoja_011226, glysoja_011308,
glysoja_011413, glysoja_011483, glysoja_011493, glysoja_011602, glysoja_011646, glysoja_011647, glysoja_011671, glysoja_011735, glysoja_011803, glysoja_011807, glysoja_011889, glysoja_011995, glysoja_012131, glysoja_012314, glysoja_012425, glysoja_012775, glysoja_012809, glysoja_012855, glysoja_012873, glysoja_012910, glysoja_012916, glysoja_012969, glysoja_013050, glysoja_013090, glysoja_013097,
glysoja_013155, glysoja_013174, glysoja_013195, glysoja_013321, glysoja_013352, glysoja_013473, glysoja_013479, glysoja_013495, glysoja_013559, glysoja_013603, glysoja_013623, glysoja_013682, glysoja_013690, glysoja_013767, glysoja_013796, glysoja_013811, glysoja_013812, glysoja_013906, glysoja_013942, glysoja_014036, glysoja_014044, glysoja_014049, glysoja_014062, glysoja_014075, glysoja_014107,
glysoja_014110, glysoja_014129, glysoja_014140, glysoja_014152, glysoja_014201, glysoja_014211, glysoja_014235, glysoja_014289, glysoja_014423, glysoja_014445, glysoja_014510, glysoja_014558, glysoja_014568, glysoja_014711, glysoja_014742, glysoja_014759, glysoja_014761, glysoja_014806, glysoja_014813, glysoja_014816, glysoja_014920, glysoja_014925, glysoja_014928, glysoja_014989, glysoja_015031,
glysoja_015037, glysoja_015078, glysoja_015112, glysoja_015116, glysoja_015156, glysoja_015410, glysoja_015477, glysoja_015589, glysoja_015618, glysoja_015623, glysoja_015694, glysoja_015726, glysoja_015814, glysoja_015831, glysoja_015929, glysoja_015989, glysoja_015991, glysoja_015994, glysoja_016007, glysoja_016044, glysoja_016046, glysoja_016055, glysoja_016079, glysoja_016108, glysoja_016118,
glysoja_016309, glysoja_016310, glysoja_016330, glysoja_016381, glysoja_016497, glysoja_016504, glysoja_016509, glysoja_016520, glysoja_016523, glysoja_016537, glysoja_016594, glysoja_016660, glysoja_016692, glysoja_016818, glysoja_016867, glysoja_016879, glysoja_016908, glysoja_016926, glysoja_016977, glysoja_016983, glysoja_017119, glysoja_017145, glysoja_017188, glysoja_017198, glysoja_017224,
glysoja_017270, glysoja_017275, glysoja_017303, glysoja_017308, glysoja_017324, glysoja_017422, glysoja_017458, glysoja_017779, glysoja_017788, glysoja_017807, glysoja_017836, glysoja_017842, glysoja_017940, glysoja_018118, glysoja_018128, glysoja_018283, glysoja_018347, glysoja_018360, glysoja_018566, glysoja_019208, glysoja_019305, glysoja_019318, glysoja_019433, glysoja_019469, glysoja_019514,
glysoja_019606, glysoja_019616, glysoja_019654, glysoja_019662, glysoja_019724, glysoja_019759, glysoja_019760, glysoja_019824, glysoja_019946, glysoja_020009, glysoja_020014, glysoja_020069, glysoja_020111, glysoja_020114, glysoja_020116, glysoja_020308, glysoja_020351, glysoja_020364, glysoja_020392, glysoja_020402, glysoja_020415, glysoja_020417, glysoja_020466, glysoja_020471, glysoja_020521,
glysoja_020546, glysoja_020559, glysoja_020627, glysoja_020646, glysoja_020671, glysoja_020703, glysoja_020712, glysoja_020967, glysoja_021009, glysoja_021037, glysoja_021063, glysoja_021103, glysoja_021120, glysoja_021187, glysoja_021246, glysoja_021250, glysoja_021280, glysoja_021287, glysoja_021292, glysoja_021316, glysoja_021322, glysoja_021391, glysoja_021408, glysoja_021415, glysoja_021483,
glysoja_021660, glysoja_021787, glysoja_021840, glysoja_021922, glysoja_021929, glysoja_021941, glysoja_022004, glysoja_022058, glysoja_022099, glysoja_022296, glysoja_022393, glysoja_022397, glysoja_022420, glysoja_022421, glysoja_022463, glysoja_022580, glysoja_022589, glysoja_022630, glysoja_022685, glysoja_022708, glysoja_022764, glysoja_022765, glysoja_022783, glysoja_022788, glysoja_022809,
glysoja_022810, glysoja_022950, glysoja_023073, glysoja_023413, glysoja_023623, glysoja_023662, glysoja_023812, glysoja_023852, glysoja_023929, glysoja_023932, glysoja_023936, glysoja_023944, glysoja_023967, glysoja_024089, glysoja_024093, glysoja_024138, glysoja_024205, glysoja_024241, glysoja_024432, glysoja_024433, glysoja_024521, glysoja_024559, glysoja_024562, glysoja_024674, glysoja_024687,
glysoja_024710, glysoja_024787, glysoja_024816, glysoja_024833, glysoja_024884, glysoja_024964, glysoja_024972, glysoja_024984, glysoja_025039, glysoja_025094, glysoja_025206, glysoja_025340, glysoja_025349, glysoja_025364, glysoja_025604, glysoja_025612, glysoja_025733, glysoja_025739, glysoja_025759, glysoja_025823, glysoja_025837, glysoja_025854, glysoja_025947, glysoja_025984, glysoja_026082,
glysoja_026216, glysoja_026254, glysoja_026272, glysoja_026284, glysoja_026296, glysoja_026426, glysoja_026446, glysoja_026506, glysoja_026508, glysoja_026639, glysoja_026673, glysoja_026723, glysoja_026741, glysoja_026767, glysoja_026806, glysoja_026926, glysoja_027015, glysoja_027017, glysoja_027023, glysoja_027094, glysoja_027134, glysoja_027170, glysoja_027237, glysoja_027307, glysoja_027318,
glysoja_027369, glysoja_027415, glysoja_027483, glysoja_027505, glysoja_027560, glysoja_027577, glysoja_027681, glysoja_027749, glysoja_027751, glysoja_027765, glysoja_027794, glysoja_027796, glysoja_027844, glysoja_027938, glysoja_027983, glysoja_028055, glysoja_028094, glysoja_028097, glysoja_028122, glysoja_028146, glysoja_028191, glysoja_028353, glysoja_028389, glysoja_028390, glysoja_028472,
glysoja_028480, glysoja_028491, glysoja_028532, glysoja_028557, glysoja_028594, glysoja_028604, glysoja_028638, glysoja_028650, glysoja_028919, glysoja_028922, glysoja_029025, glysoja_029055, glysoja_029361, glysoja_029387, glysoja_029391, glysoja_029448, glysoja_029465, glysoja_029484, glysoja_029521, glysoja_029525, glysoja_029537, glysoja_029604, glysoja_029650, glysoja_029805, glysoja_029898,
glysoja_029912, glysoja_030027, glysoja_030034, glysoja_030047, glysoja_030393, glysoja_030517, glysoja_030644, glysoja_030686, glysoja_030714, glysoja_030718, glysoja_030754, glysoja_030848, glysoja_030973, glysoja_031028, glysoja_031064, glysoja_031117, glysoja_031139, glysoja_031180, glysoja_031182, glysoja_031510, glysoja_031642, glysoja_031689, glysoja_031701, glysoja_031732, glysoja_031740,
glysoja_031741, glysoja_031797, glysoja_031866, glysoja_031876, glysoja_031878, glysoja_031924, glysoja_031961, glysoja_031965, glysoja_032282, glysoja_032302, glysoja_032321, glysoja_032410, glysoja_032473, glysoja_032519, glysoja_032526, glysoja_032676, glysoja_033026, glysoja_033119, glysoja_033153, glysoja_033349, glysoja_033364, glysoja_033536, glysoja_033558, glysoja_033563, glysoja_033598,
glysoja_033748, glysoja_033852, glysoja_033933, glysoja_033947, glysoja_034059, glysoja_034063, glysoja_034081, glysoja_034136, glysoja_034239, glysoja_034293, glysoja_034366, glysoja_034371, glysoja_034419, glysoja_034464, glysoja_034466, glysoja_034600, glysoja_034638, glysoja_034729, glysoja_034730, glysoja_034735, glysoja_034821, glysoja_035094, glysoja_035102, glysoja_035187, glysoja_035196,
glysoja_035198, glysoja_035209, glysoja_035233, glysoja_035274, glysoja_035276, glysoja_035278, glysoja_035292, glysoja_035414, glysoja_035470, glysoja_035519, glysoja_035560, glysoja_035571, glysoja_035748, glysoja_035777, glysoja_035798, glysoja_035885, glysoja_036135, glysoja_036194, glysoja_036223, glysoja_036228, glysoja_036235, glysoja_036286, glysoja_036301, glysoja_036309, glysoja_036386,
glysoja_036413, glysoja_036472, glysoja_036490, glysoja_036491, glysoja_036536, glysoja_036549, glysoja_036608, glysoja_036610, glysoja_036611, glysoja_036637, glysoja_036708, glysoja_036833, glysoja_036845, glysoja_036873, glysoja_036875, glysoja_036996, glysoja_037014, glysoja_037017, glysoja_037116, glysoja_037173, glysoja_037190, glysoja_037197, glysoja_037281, glysoja_037286, glysoja_037419,
glysoja_037471, glysoja_037545, glysoja_037643, glysoja_037682, glysoja_037780, glysoja_037863, glysoja_037933, glysoja_038011, glysoja_038068, glysoja_038146, glysoja_038172, glysoja_038186, glysoja_038191, glysoja_038196, glysoja_038211, glysoja_038217, glysoja_038307, glysoja_038311, glysoja_038455, glysoja_038526, glysoja_038781, glysoja_038977, glysoja_039024, glysoja_039136, glysoja_039152,
glysoja_039271, glysoja_039272, glysoja_039282, glysoja_039334, glysoja_039391, glysoja_039398, glysoja_039408, glysoja_039472, glysoja_039607, glysoja_039658, glysoja_039682, glysoja_039750, glysoja_039958, glysoja_040072, glysoja_040202, glysoja_040255, glysoja_040275, glysoja_040323, glysoja_040422, glysoja_040450, glysoja_040494, glysoja_040501, glysoja_040626, glysoja_040643, glysoja_040682,
glysoja_040729, glysoja_040794, glysoja_040817, glysoja_040819, glysoja_040955, glysoja_040966, glysoja_041132, glysoja_041229, glysoja_041277, glysoja_041411, glysoja_041416, glysoja_041503, glysoja_041590, glysoja_041602, glysoja_041624, glysoja_041661, glysoja_041734, glysoja_041771, glysoja_041811, glysoja_041904, glysoja_041989, glysoja_042061, glysoja_042162, glysoja_042198, glysoja_042282,
glysoja_042322, glysoja_042577, glysoja_042625, glysoja_042709, glysoja_042912, glysoja_042988, glysoja_042989, glysoja_043120, glysoja_043122, glysoja_043196, glysoja_043262, glysoja_043297, glysoja_043425, glysoja_043457, glysoja_043469, glysoja_043524, glysoja_043651, glysoja_043671, glysoja_043678, glysoja_043808, glysoja_043824, glysoja_043837, glysoja_043854, glysoja_043877, glysoja_043904,
glysoja_043986, glysoja_044036, glysoja_044113, glysoja_044168, glysoja_044217, glysoja_044369, glysoja_044392, glysoja_044424, glysoja_044439, glysoja_044456, glysoja_044528, glysoja_044633, glysoja_044682, glysoja_044788, glysoja_044790, glysoja_044870, glysoja_044945, glysoja_044967, glysoja_045025, glysoja_045072, glysoja_045078, glysoja_045141, glysoja_045228, glysoja_045286, glysoja_045297,
glysoja_045433, glysoja_045434, glysoja_045469, glysoja_045493, glysoja_045496, glysoja_045635, glysoja_045717, glysoja_045805, glysoja_045831, glysoja_045902, glysoja_045949, glysoja_045959, glysoja_045994, glysoja_046169, glysoja_046295, glysoja_046538, glysoja_046605, glysoja_046704, glysoja_046709, glysoja_046722, glysoja_046740, glysoja_046846, glysoja_046847, glysoja_046855, glysoja_046898,
glysoja_046935, glysoja_046942, glysoja_046979, glysoja_046994, glysoja_047027, glysoja_047275, glysoja_047329, glysoja_047423, glysoja_047440, glysoja_047542, glysoja_047554, glysoja_047593, glysoja_047604, glysoja_047740, glysoja_047936, glysoja_047974, glysoja_047982, glysoja_048063, glysoja_048102, glysoja_048356, glysoja_048402, glysoja_048467, glysoja_048599, glysoja_048610, glysoja_048769,
glysoja_048971, glysoja_049006, glysoja_049179, glysoja_049287, glysoja_049324, glysoja_049353, glysoja_049377, glysoja_049430, glysoja_049448, glysoja_049517, glysoja_049722, glysoja_049782, glysoja_049783, glysoja_049931, glysoja_050003, glysoja_050042, glysoja_050131

Targets with a motif in a conserved element (1768):
glysoja_000020, glysoja_000050, glysoja_000057, glysoja_000067, glysoja_000101, glysoja_000114, glysoja_000155, glysoja_000187, glysoja_000226, glysoja_000227, glysoja_000245, glysoja_000290, glysoja_000314, glysoja_000320, glysoja_000356, glysoja_000363, glysoja_000366, glysoja_000426, glysoja_000468, glysoja_000471, glysoja_000477, glysoja_000487, glysoja_000491, glysoja_000506, glysoja_000526,
glysoja_000552, glysoja_000575, glysoja_000578, glysoja_000585, glysoja_000602, glysoja_000632, glysoja_000681, glysoja_000687, glysoja_000693, glysoja_000728, glysoja_000784, glysoja_000802, glysoja_000837, glysoja_000842, glysoja_000854, glysoja_000888, glysoja_000926, glysoja_000929, glysoja_000935, glysoja_001028, glysoja_001032, glysoja_001073, glysoja_001106, glysoja_001116, glysoja_001137,
glysoja_001148, glysoja_001172, glysoja_001211, glysoja_001232, glysoja_001271, glysoja_001391, glysoja_001403, glysoja_001507, glysoja_001517, glysoja_001524, glysoja_001533, glysoja_001555, glysoja_001563, glysoja_001586, glysoja_001594, glysoja_001607, glysoja_001633, glysoja_001715, glysoja_001748, glysoja_001752, glysoja_001784, glysoja_001822, glysoja_001828, glysoja_001834, glysoja_001955,
glysoja_002006, glysoja_002014, glysoja_002041, glysoja_002046, glysoja_002068, glysoja_002081, glysoja_002085, glysoja_002093, glysoja_002164, glysoja_002293, glysoja_002355, glysoja_002356, glysoja_002365, glysoja_002395, glysoja_002449, glysoja_002451, glysoja_002460, glysoja_002461, glysoja_002470, glysoja_002512, glysoja_002522, glysoja_002565, glysoja_002567, glysoja_002584, glysoja_002590,
glysoja_002600, glysoja_002610, glysoja_002616, glysoja_002629, glysoja_002641, glysoja_002643, glysoja_002644, glysoja_002653, glysoja_002679, glysoja_002682, glysoja_002684, glysoja_002727, glysoja_002742, glysoja_002754, glysoja_002761, glysoja_002804, glysoja_002869, glysoja_002881, glysoja_002949, glysoja_002955, glysoja_002983, glysoja_002987, glysoja_003030, glysoja_003082, glysoja_003092,
glysoja_003119, glysoja_003150, glysoja_003162, glysoja_003166, glysoja_003189, glysoja_003273, glysoja_003281, glysoja_003371, glysoja_003372, glysoja_003387, glysoja_003388, glysoja_003392, glysoja_003397, glysoja_003411, glysoja_003460, glysoja_003482, glysoja_003533, glysoja_003553, glysoja_003554, glysoja_003561, glysoja_003594, glysoja_003612, glysoja_003634, glysoja_003645, glysoja_003731,
glysoja_003827, glysoja_003979, glysoja_004043, glysoja_004114, glysoja_004117, glysoja_004162, glysoja_004187, glysoja_004195, glysoja_004274, glysoja_004321, glysoja_004346, glysoja_004480, glysoja_004530, glysoja_004548, glysoja_004563, glysoja_004574, glysoja_004609, glysoja_004621, glysoja_004667, glysoja_004737, glysoja_004821, glysoja_004837, glysoja_004855, glysoja_004856, glysoja_004872,
glysoja_004885, glysoja_004886, glysoja_004901, glysoja_004910, glysoja_004912, glysoja_004942, glysoja_004985, glysoja_005034, glysoja_005040, glysoja_005165, glysoja_005180, glysoja_005240, glysoja_005264, glysoja_005277, glysoja_005303, glysoja_005311, glysoja_005347, glysoja_005388, glysoja_005420, glysoja_005448, glysoja_005467, glysoja_005499, glysoja_005519, glysoja_005523, glysoja_005542,
glysoja_005570, glysoja_005574, glysoja_005623, glysoja_005625, glysoja_005626, glysoja_005636, glysoja_005665, glysoja_005705, glysoja_005706, glysoja_005730, glysoja_005753, glysoja_005775, glysoja_005781, glysoja_005783, glysoja_005785, glysoja_005786, glysoja_005876, glysoja_005898, glysoja_005932, glysoja_005942, glysoja_005970, glysoja_006097, glysoja_006125, glysoja_006156, glysoja_006198,
glysoja_006204, glysoja_006280, glysoja_006292, glysoja_006295, glysoja_006298, glysoja_006369, glysoja_006397, glysoja_006453, glysoja_006497, glysoja_006533, glysoja_006542, glysoja_006553, glysoja_006592, glysoja_006618, glysoja_006630, glysoja_006636, glysoja_006642, glysoja_006718, glysoja_006760, glysoja_006812, glysoja_006813, glysoja_006898, glysoja_006912, glysoja_006913, glysoja_006914,
glysoja_006915, glysoja_006960, glysoja_006982, glysoja_007014, glysoja_007038, glysoja_007066, glysoja_007084, glysoja_007099, glysoja_007109, glysoja_007209, glysoja_007210, glysoja_007249, glysoja_007253, glysoja_007286, glysoja_007292, glysoja_007299, glysoja_007351, glysoja_007391, glysoja_007525, glysoja_007574, glysoja_007580, glysoja_007593, glysoja_007611, glysoja_007639, glysoja_007640,
glysoja_007712, glysoja_007740, glysoja_007746, glysoja_007750, glysoja_007760, glysoja_007767, glysoja_007792, glysoja_007794, glysoja_007802, glysoja_007819, glysoja_007837, glysoja_007880, glysoja_007887, glysoja_007897, glysoja_007964, glysoja_008013, glysoja_008015, glysoja_008019, glysoja_008029, glysoja_008039, glysoja_008046, glysoja_008102, glysoja_008164, glysoja_008174, glysoja_008182,
glysoja_008188, glysoja_008189, glysoja_008203, glysoja_008256, glysoja_008307, glysoja_008317, glysoja_008352, glysoja_008359, glysoja_008365, glysoja_008376, glysoja_008383, glysoja_008391, glysoja_008426, glysoja_008427, glysoja_008428, glysoja_008430, glysoja_008440, glysoja_008458, glysoja_008492, glysoja_008516, glysoja_008533, glysoja_008535, glysoja_008536, glysoja_008573, glysoja_008584,
glysoja_008615, glysoja_008619, glysoja_008626, glysoja_008675, glysoja_008683, glysoja_008689, glysoja_008709, glysoja_008710, glysoja_008734, glysoja_008749, glysoja_008753, glysoja_008769, glysoja_008771, glysoja_008819, glysoja_008826, glysoja_008828, glysoja_008860, glysoja_008866, glysoja_008879, glysoja_008943, glysoja_008962, glysoja_008992, glysoja_008997, glysoja_009052, glysoja_009057,
glysoja_009075, glysoja_009090, glysoja_009153, glysoja_009156, glysoja_009173, glysoja_009183, glysoja_009191, glysoja_009206, glysoja_009210, glysoja_009229, glysoja_009245, glysoja_009293, glysoja_009303, glysoja_009309, glysoja_009323, glysoja_009354, glysoja_009419, glysoja_009455, glysoja_009459, glysoja_009470, glysoja_009506, glysoja_009526, glysoja_009530, glysoja_009537, glysoja_009557,
glysoja_009559, glysoja_009560, glysoja_009585, glysoja_009622, glysoja_009631, glysoja_009639, glysoja_009651, glysoja_009655, glysoja_009798, glysoja_009814, glysoja_009824, glysoja_009825, glysoja_009852, glysoja_009982, glysoja_009992, glysoja_009995, glysoja_010028, glysoja_010035, glysoja_010043, glysoja_010075, glysoja_010079, glysoja_010084, glysoja_010157, glysoja_010223, glysoja_010226,
glysoja_010253, glysoja_010335, glysoja_010357, glysoja_010383, glysoja_010452, glysoja_010495, glysoja_010502, glysoja_010525, glysoja_010526, glysoja_010578, glysoja_010619, glysoja_010646, glysoja_010686, glysoja_010707, glysoja_010723, glysoja_010724, glysoja_010752, glysoja_010779, glysoja_010905, glysoja_010907, glysoja_010926, glysoja_010936, glysoja_010949, glysoja_010950, glysoja_010958,
glysoja_010988, glysoja_011009, glysoja_011021, glysoja_011026, glysoja_011029, glysoja_011031, glysoja_011034, glysoja_011056, glysoja_011103, glysoja_011117, glysoja_011208, glysoja_011252, glysoja_011284, glysoja_011289, glysoja_011357, glysoja_011411, glysoja_011451, glysoja_011463, glysoja_011524, glysoja_011558, glysoja_011559, glysoja_011606, glysoja_011623, glysoja_011729, glysoja_011797
